Organism: Nyctibius grandis. Proteins placed by automatic annotation (unreviewed entries).

Member: cholesterol 7-desaturase (EC 1.14.19.21). Genes: Daf36 (NYCGRA_R07501, A0A7L2G3Z8)
  cholesterol + NADPH + O2 + H(+) = 7-dehydrocholesterol + NADP(+) + 2 H2O [RHEA:45024]
  cholesterol + NADH + O2 + H(+) = 7-dehydrocholesterol + NAD(+) + 2 H2O [RHEA:51644]

Pathway: dafachronic acid biosynthesis (steroid hormone biosynthesis) in Nyctibius grandis.
